One subsystem of EMBL GEMs Buchnera aphidicola Cinara pseudotaxifoliae BCipseudotaxifoliae, a genome-scale metabolic model of Buchnera aphidicola Cinara pseudotaxifoliae BCipseudotaxifoliae: 49 reactions and 14 genes.
The model file names no subsystems; reactions are grouped by the subsystem or pathway that their identifiers have in BiGG, VMH, KEGG or MetaCyc, so a group may be only a fragment of its pathway.

1. S-adenosylmethione:2-demthylmenaquinole methyltransferase (menaquinone 8), EC 2.1.1.163
   2-Demethylmenaquinol 8 + S-Adenosyl-L-methionine => S-Adenosyl-L-homocysteine + H+ + Menaquinol 8  (cytosol)

2. Biotin synthase, EC 2.8.1.6
   Dethiobiotin + 2 Sulfur <=> Biotin + Hydrogen sulfide  (cytosol)

3. Dihydrofolate reductase, EC 1.5.1.3
   7,8-Dihydrofolate + H+ + NADPH <=> NADP+ + 5,6,7,8-Tetrahydrofolate  (cytosol)

4. Erythrose 4-phosphate dehydrogenase, EC 1.2.1.72
   D-Erythrose 4-phosphate + H2O + NAD+ <=> 4-Phospho-D-erythronate + 2 H+ + NADH  (cytosol)
   Genes: WP_075474681.1

5. Erythronate 4-phosphate (4per) dehydrogenase, EC 1.1.1.290
   4-Phospho-D-erythronate + NAD+ <=> H+ + NADH + 2-Oxo-3-hydroxy-4-phosphobutanoate  (cytosol)

6. O-Phospho-4-hydroxy-L-threonine:2-oxoglutarate aminotransferase, EC 2.6.1.52
   L-Glutamate + 2-Oxo-3-hydroxy-4-phosphobutanoate <=> 2-Oxoglutarate + O-Phospho-4-hydroxy-L-threonine  (cytosol)
   Genes: WP_075474702.1

7. 4-Hydroxy-L-threonine synthase, EC 4.2.3.1
   H2O + O-Phospho-4-hydroxy-L-threonine => 4-Hydroxy-L-threonine + Phosphate  (cytosol)
   Genes: WP_075474575.1

8. 4-Hydroxy-L-threonine kinase, EC 2.7.1
   4-Hydroxy-L-threonine + ATP => ADP + H+ + O-Phospho-4-hydroxy-L-threonine  (cytosol)
   Genes: WP_075474577.1

9. Pyridoxine 5'-phosphate synthase
   1-deoxy-D-xylulose 5-phosphate + NAD+ + O-Phospho-4-hydroxy-L-threonine => CO2 + H+ + 2 H2O + NADH + Pyridoxine 5'-phosphate + Phosphate  (cytosol)

10. Pyridoxine 5'-phosphate oxidase, EC 1.4.3.5
   O2 + Pyridoxine 5'-phosphate => Hydrogen peroxide + Pyridoxal 5'-phosphate  (cytosol)

11. D-alanine transaminase
   D-Alanine + Pyridoxal 5'-phosphate => Pyridoxamine 5'-phosphate + Pyruvate  (cytosol)
   Genes: WP_075474673.1

12. Hypothetical enyme, EC 3.1.3.74
   H2O + Pyridoxamine 5'-phosphate => Phosphate + Pyridoxamine  (cytosol)

13. Pyridoxamine kinase, EC 2.7.1.35
   ATP + Pyridoxamine => ADP + H+ + Pyridoxamine 5'-phosphate  (cytosol)

14. Pyridoxamine 5'-phosphate oxidase, EC 1.4.3.5
   H2O + O2 + Pyridoxamine 5'-phosphate => Hydrogen peroxide + Ammonium + Pyridoxal 5'-phosphate  (cytosol)

15. Alanine transaminase
   L-Alanine + Pyridoxal 5'-phosphate => Pyridoxamine 5'-phosphate + Pyruvate  (cytosol)
   Genes: WP_075474673.1

16. 1-deoxy-D-xylulose 5-phosphate synthase, EC 2.2.1.7
   Glyceraldehyde 3-phosphate + H+ + Pyruvate => CO2 + 1-deoxy-D-xylulose 5-phosphate  (cytosol)

17. 1-deoxy-D-xylulose reductoisomerase, EC 1.1.1.267
   1-deoxy-D-xylulose 5-phosphate + H+ + NADPH => 2-C-methyl-D-erythritol 4-phosphate + NADP+  (cytosol)

18. 2-C-methyl-D-erythritol 4-phosphate cytidylyltransferase, EC 2.7.7.60
   2-C-methyl-D-erythritol 4-phosphate + CTP + H+ => 4-(cytidine 5'-diphospho)-2-C-methyl-D-erythritol + Diphosphate  (cytosol)

19. 4-(cytidine 5'-diphospho)-2-C-methyl-D-erythritol kinase, EC 2.7.1.148
   4-(cytidine 5'-diphospho)-2-C-methyl-D-erythritol + ATP => 2-phospho-4-(cytidine 5'-diphospho)-2-C-methyl-D-erythritol + ADP + H+  (cytosol)

20. 2-C-methyl-D-erythritol 2,4-cyclodiphosphate synthase, EC 4.6.1.12
   2-phospho-4-(cytidine 5'-diphospho)-2-C-methyl-D-erythritol => 2-C-methyl-D-erythritol 2,4-cyclodiphosphate + CMP  (cytosol)

21. 2C-methyl-D-erythritol 2,4 cyclodiphosphate dehydratase
   2-C-methyl-D-erythritol 2,4-cyclodiphosphate + 2 Flavodoxin reduced + H+ => 2 Flavodoxin semi oxidized + 1-hydroxy-2-methyl-2-(E)-butenyl 4-diphosphate + H2O  (cytosol)

22. 1-hydroxy-2-methyl-2-(E)-butenyl 4-diphosphate reductase (dmpp), EC 1.17.1.2
   H+ + 1-hydroxy-2-methyl-2-(E)-butenyl 4-diphosphate + NADH => Dimethylallyl diphosphate + H2O + NAD+  (cytosol)
   Genes: WP_075474698.1

23. Dimethylallyltranstransferase, EC 2.5.1.1
   Dimethylallyl diphosphate + Isopentenyl diphosphate => Geranyl diphosphate + Diphosphate  (cytosol)

24. Geranyltranstransferase, EC 2.5.1.10
   Geranyl diphosphate + Isopentenyl diphosphate => Farnesyl diphosphate + Diphosphate  (cytosol)

25. Octaprenyl pyrophosphate synthase, EC 2.5.1.90
   Farnesyl diphosphate + 5 Isopentenyl diphosphate => All-trans-Octaprenyl diphosphate + 5 Diphosphate  (cytosol)

26. 1,4-dihydroxy-2-naphthoate octaprenyltransferase
   1,4-Dihydroxy-2-naphthoate + All-trans-Octaprenyl diphosphate => 2-Demethylmenaquinone 8 + CO2 + H+ + Diphosphate  (cytosol)

27. Glutathione oxidoreductase, EC 1.8.1.7
   Oxidized glutathione + H+ + NADPH <=> 2 Reduced glutathione + NADP+  (cytosol)

28. Lipoyl(octanoyl) transferase
   H+ + Octanoyl-ACP (n-C8:0ACP) => Acyl carrier protein + Octanoate (protein bound)  (cytosol)
   Genes: WP_075474646.1

29. Lipoate synthase
   [4Fe-4S] iron-sulfur cluster + 2 S-Adenosyl-L-methionine + H+ + NAD+ + Octanoate (protein bound) => [2Fe-2S] iron-sulfur cluster + 2 5'-Deoxyadenosine + 2 Fe2+ + Lipoate (protein bound) + 2 L-Methionine + NADH  (cytosol)
   Genes: WP_075474648.1

30. Biotin synthase
   [2Fe-2S] iron-sulfur cluster + S-Adenosyl-L-methionine + Dethiobiotin => [2Fe-1S] desulfurated iron-sulfur cluster + Biotin + 5'-Deoxyadenosine + H+ + L-Methionine  (cytosol)

31. ISC [2Fe-2S] regeneration
   [2Fe-1S] desulfurated iron-sulfur cluster + IscS with bound sulfur + IscU scaffold protein => 4 H+ + IscS sulfur acceptor protein + IscU with bound [2Fe-2S] cluster  (cytosol)
   Genes: WP_075474986.1 and WP_075474988.1

32. ISC Cysteine desulfuration
   L-Cysteine + IscS sulfur acceptor protein => L-Alanine + IscS with bound sulfur  (cytosol)
   Genes: WP_075474986.1

33. ISC [2Fe-2S] Synthesis II
   FADH2 + 2 Fe2+ + 2 IscS with bound sulfur + IscU with bound [2Fe-2S] cluster => FAD + 6 H+ + 2 IscS sulfur acceptor protein + IscU with two bound [2Fe-2S] clusters  (cytosol)
   Genes: WP_075474974.1 and WP_075474986.1 and WP_075474988.1

34. ISC [4Fe-4S] Reduction
   FADH2 + 2 H+ + IscU with two bound [2Fe-2S] clusters => FAD + IscU with bound [4Fe-4S] cluster  (cytosol)
   Genes: WP_075474988.1

35. ISC [4Fe-4S] Transfer
   4 H+ + IscU with bound [4Fe-4S] cluster => [4Fe-4S] iron-sulfur cluster + IscU scaffold protein  (cytosol)
   Genes: WP_075474514.1 and WP_075474988.1

36. Iron-sulfur cluster damage (peroxide, spontaneous)
   2 [4Fe-4S] iron-sulfur cluster + 2 H+ + Hydrogen peroxide => 2 [3Fe-4S] damaged iron-sulfur cluster + 2 Fe3+ + 2 H2O  (cytosol)
   Genes: none (spontaneous)

37. Iron-sulfur cluster repair
   [3Fe-4S] damaged iron-sulfur cluster + Fe2+ => [4Fe-4S] iron-sulfur cluster  (cytosol)

38. ISC [2Fe-2S] Transfer
   4 H+ + IscU with bound [2Fe-2S] cluster => [2Fe-2S] iron-sulfur cluster + IscU scaffold protein  (cytosol)
   Genes: WP_075474514.1 and WP_075474988.1

39. 5'-deoxyadenosine nuclosidase
   5'-Deoxyadenosine + H2O => 5'-deoxyribose + Adenine  (cytosol)

40. 3-methyl-2-oxobutanoate hydroxymethyltransferase, EC 2.1.2.11
   3-Methyl-2-oxobutanoate + H2O + 5,10-Methylenetetrahydrofolate => 2-Dehydropantoate + 5,6,7,8-Tetrahydrofolate  (cytosol)

41. 2-dehydropantoate 2-reductase, EC 1.1.1.169
   2-Dehydropantoate + H+ + NADPH => NADP+ + (R)-Pantoate  (cytosol)
   Genes: WP_075474982.1

42. Pantothenate synthase, EC 6.3.2.1
   Beta-Alanine + ATP + (R)-Pantoate => AMP + H+ + (R)-Pantothenate + Diphosphate  (cytosol)

43. NAD diphosphatase, EC 3.6.1.9
   H2O + NAD+ => AMP + 2 H+ + NMN  (cytosol)
   Genes: WP_075474478.1

44. Nicotinamide-nucleotide adenylyltransferase, EC 2.7.7.18
   ATP + H+ + NMN => NAD+ + Diphosphate  (cytosol)

45. Naphthoate synthase, EC 4.1.3.36
   O-Succinylbenzoyl-CoA => CoA + 1,4-Dihydroxy-2-naphthoate  (cytosol)

46. Riboflavin kinase, EC 2.7.1.26
   ATP + Riboflavin => ADP + FMN + H+  (cytosol)

47. FMN adenylyltransferase, EC 2.7.7.2
   ATP + FMN + H+ => FAD + Diphosphate  (cytosol)

48. Thiamine kinase, EC 2.7.1.89
   ATP + Thiamin => ADP + H+ + Thiamin monophosphate  (cytosol)

49. Thiamine-phosphate kinase, EC 2.7.4.16
   ATP + Thiamin monophosphate => ADP + Thiamine diphosphate  (cytosol)

Subsystem: Cofactor and Prosthetic Group Biosynthesis